A KEGG organism pathway
Organism: Corynebacterium pseudodiphtheriticum (Prokaryotes > Bacteria > Actinomycetota > Corynebacterium)
Genes are placed on KEGG's reference pathway by orthology. The organism may not use every step.
Only part of this genome's gene assignments is listed here.

## Reactions
* 3-Hydroxyanthranilate => Cinnavalininate. 2 3-Hydroxyanthranilate + 4 Oxygen <=> Cinnavalininate + 2 Superoxide + 2 Hydrogen peroxide + 2 H+ (R02670, EC 1.11.1.6). Catalysed by catalase: L9H27_09475.
* 2-Oxoadipate => Glutaryl-CoA. 2-Oxoadipate + CoA + NAD+ <=> Glutaryl-CoA + CO2 + NADH + H+ (R01933, EC 1.2.1.-). Catalysed by dihydrolipoyl dehydrogenase: lpdA (L9H27_09255).
* Glutaryl-CoA => Crotonoyl-CoA. Glutaryl-CoA + Electron-transferring flavoprotein <=> Crotonoyl-CoA + Reduced electron-transferring flavoprotein + CO2 (R02488, EC 1.3.8.6). Catalysed by glutaryl-CoA dehydrogenase: L9H27_02815.
* Crotonoyl-CoA => (S)-3-Hydroxybutanoyl-CoA. (S)-3-Hydroxybutanoyl-CoA <=> Crotonoyl-CoA + H2O (R03026, EC 4.2.1.17). Catalysed by enoyl-CoA hydratase: L9H27_07615.
* Acetoacetyl-CoA => Acetyl-CoA. 2 Acetyl-CoA <=> CoA + Acetoacetyl-CoA (R00238, EC 2.3.1.9). Catalysed by acetyl-CoA C-acetyltransferase: L9H27_01130, L9H27_02825, L9H27_04675.

This pathway is Tryptophan metabolism - Corynebacterium pseudodiphtheriticum.
KEGG pathway cpsp00380
Class: Metabolism > Amino acid metabolism
